Propanoyl-CoA degradation in Ahrensia marina

Class: Metabolic intermediate metabolism. Proteins placed by automatic annotation (unreviewed entries).

Sub-pathway: succinyl-CoA from propanoyl-CoA
Step 1 of 3: propionyl-CoA carboxylase (EC 6.4.1.3). Genes: SU32_03635 (A0A0M9GPI6)
  propanoyl-CoA + hydrogencarbonate + ATP = (S)-methylmalonyl-CoA + ADP + phosphate + H(+) [RHEA:23720]
